Toluene degradation - Novilysobacter avium
KEGG pathway lavi00623
Organism: Novilysobacter avium (Prokaryotes > Bacteria > other Gammaproteobacteria > Novilysobacter)
Derived from the reference map by orthology, which does not show that the pathway is active here.
Class: Metabolism > Xenobiotics biodegradation and metabolism

Reactions:
  3-Chloro-2-methyldienelactone => 3-Chloro-2-methylmaleylacetate. 3-Chloro-2-methyldienelactone + H2O <=> 3-Chloro-2-methylmaleylacetate (R09220, EC 3.1.1.45). Catalysed by carboxymethylenebutenolidase: INQ42_05455, INQ42_08090.
  2-Chloro-5-methyl-cis-dienelactone => 2-Chloro-5-methylmaleylacetate. 2-Chloro-5-methyl-cis-dienelactone + H2O <=> 2-Chloro-5-methylmaleylacetate (R09222, EC 3.1.1.45). Catalysed by carboxymethylenebutenolidase: INQ42_05455, INQ42_08090.
